EMBL GEMs Mycobacterium simiae MO323: Valine, leucine, and isoleucine metabolism
Organism: Mycobacterium simiae MO323
17 reactions and 17 genes.
The model file names no subsystems; reactions are grouped by the subsystem or pathway that their identifiers have in BiGG, VMH, KEGG or MetaCyc, so a group may be only a fragment of its pathway.

- H2O + (S)-3-Hydroxyisobutyryl-CoA → CoA + H+ + 3-Hydroxy-2-methylpropanoate in the cytosol. 3-hydroxyisobutyryl-CoA hydrolase (EC 3.1.2.4), encoded by WP_061556823.1.
- NAD+ + 3-Hydroxy-2-methylpropanoate → H+ + NADH + (S)-Methylmalonate semialdehyde in the cytosol. 3-hydroxyisobutyrate dehydrogenase (EC 1.1.1.35), encoded by WP_061558356.1 or WP_082811369.1.
- H+ + 2 Pyruvate → (S)-2-Acetolactate + CO2 in the cytosol. Acetolactate synthase (EC 2.2.1.6), encoded by WP_082811658.1 or (WP_044510618.1 and WP_061557312.1) or (WP_044510618.1 and WP_061558849.1).
- O2 + 2 Isobutyryl-CoA → 2 H2O + 2 2-Methylprop-2-enoyl-CoA in the cytosol. Acyl CoA dehydrogenase  isobutyryl CoA (EC 1.3.99.2), encoded by WP_061556385.1.
- (R)-2,3-Dihydroxy-3-methylbutanoate → 3-Methyl-2-oxobutanoate + H2O in the cytosol. Dihydroxy-acid dehydratase (2,3-dihydroxy-3-methylbutanoate) (EC 4.2.1.9), encoded by WP_061556649.1 or WP_061557969.1.
- 3-Methyl-2-oxobutanoate + Acetyl-CoA + H2O → 3-Carboxy-3-hydroxy-4-methylpentanoate + CoA + H+ in the cytosol. 2-isopropylmalate synthase (EC 2.3.3.13), encoded by WP_061557485.1.
- 2-Isopropylmaleate + H2O ⇌ 3-Carboxy-3-hydroxy-4-methylpentanoate in the cytosol. 2-isopropylmalate hydratase (EC 4.2.1.33), encoded by WP_061558857.1 and WP_061558858.1.
- 2-Oxoglutarate + L-Valine ⇌ 3-Methyl-2-oxobutanoate + L-Glutamate in the cytosol. Valine transaminase (EC 2.6.1.6), encoded by WP_061556065.1.
- 2-Oxoglutarate + L-Isoleucine ⇌ (S)-3-Methyl-2-oxopentanoate + L-Glutamate in the cytosol. Isoleucine transaminase (EC 2.6.1.42), encoded by WP_061556065.1.
- 2-Oxoglutarate + L-Leucine ⇌ 4-Methyl-2-oxopentanoate + L-Glutamate in the cytosol. Leucine transaminase (EC 2.6.1.67), encoded by WP_061556065.1.
- 3-Carboxy-2-hydroxy-4-methylpentanoate + NAD+ → 3-Carboxy-4-methyl-2-oxopentanoate + H+ + NADH in the cytosol. 3-isopropylmalate dehydrogenase (EC 1.1.1.85), encoded by WP_061558853.1.
- 3-Carboxy-4-methyl-2-oxopentanoate + H+ → 4-Methyl-2-oxopentanoate + CO2 in the cytosol. 2-Oxo-4-methyl-3-carboxypentanoate decarboxylation (EC 1.1.1.85), spontaneous (no gene).
- 3-Carboxy-2-hydroxy-4-methylpentanoate ⇌ 2-Isopropylmaleate + H2O in the cytosol. 3-isopropylmalate dehydratase (EC 4.2.1.33), encoded by WP_061558857.1 and WP_061558858.1.
- L-Threonine → 2-Oxobutanoate + Ammonium in the cytosol. L-threonine deaminase (EC 4.3.1.19), encoded by WP_061559353.1.
- 2-Oxobutanoate + H+ + Pyruvate → (S)-2-Aceto-2-hydroxybutanoate + CO2 in the cytosol. 2-aceto-2-hydroxybutanoate synthase (EC 2.2.1.6), encoded by WP_082811658.1.
- (S)-2-Aceto-2-hydroxybutanoate + H+ + NADPH ⇌ (R)-2,3-Dihydroxy-3-methylpentanoate + NADP+ in the cytosol. Ketol-acid reductoisomerase (2-Acetolactate) (EC 1.1.1.86), encoded by WP_061560147.1.
- (R)-2,3-Dihydroxy-3-methylpentanoate → (S)-3-Methyl-2-oxopentanoate + H2O in the cytosol. Dihydroxy-acid dehydratase (2,3-dihydroxy-3-methylpentanoate) (EC 4.2.1.9), encoded by WP_061556649.1.

Genes: WP_061556823.1, WP_082811658.1, WP_044510618.1, WP_061557312.1, WP_061558849.1, WP_061556385.1, WP_061556649.1, WP_061557969.1, WP_061558356.1, WP_082811369.1, WP_061556065.1, WP_061558853.1, WP_061558857.1, WP_061558858.1, WP_061557485.1, WP_061560147.1, WP_061559353.1